Protein glycosylation in Nocardioides cavernae

Class: Protein modification. Proteins placed by automatic annotation (unreviewed entries).

Other members. Genes: F4692_000818 (A0A7Y9KQM5)
